L-valine biosynthesis in Flavobacterium crocinum

Class: Amino-acid biosynthesis. Proteins placed by automatic annotation (unreviewed entries).

Sub-pathway: L-valine from pyruvate
Step 1 of 4: acetolactate synthase (EC 2.2.1.6). Genes: ilvB (HYN56_17840, A0A2S1YPI0), ilvN (HYN56_16375, A0A2S1YPI4), ilvN (HYN56_17845, A0A2S1YPK9)
  2 pyruvate + H(+) = (2S)-2-acetolactate + CO2 [RHEA:25249]
Step 2 of 4: ketol-acid reductoisomerase (NADP(+)) (EC 1.1.1.86); ketol-acid reductoisomerase [NAD(P)(+)] (EC 1.1.1.383). Genes: ilvC (HYN56_17850, A0A2S1YPH3)
  (2R)-2,3-dihydroxy-3-methylbutanoate + NADP(+) = (2S)-2-acetolactate + NADPH + H(+) [RHEA:22068]
  (2R,3R)-2,3-dihydroxy-3-methylpentanoate + NADP(+) = (S)-2-ethyl-2-hydroxy-3-oxobutanoate + NADPH + H(+) [RHEA:13493]
Step 3 of 4: dihydroxy-acid dehydratase (EC 4.2.1.9). Genes: ilvD (HYN56_15755, A0A2S1YNJ3), ilvD (HYN56_17835, A0A2S1YPE8)
  (2R,3R)-2,3-dihydroxy-3-methylpentanoate = (S)-3-methyl-2-oxopentanoate + H2O [RHEA:27694]
  (2R)-2,3-dihydroxy-3-methylbutanoate = 3-methyl-2-oxobutanoate + H2O [RHEA:24809]
